MapMan bin: Protein modification > lipidation > glycophosphatidylinositol (GPI) anchor addition > GPI pre-assembly > N-acetylglucosaminyl-phosphatidylinositol de-N-acetylase (PIG-L)
Species: Panicum hallii
Database: MapMan bin assignment (PLAZA 5.0)
Identifier: 18.3.4.1.2
Parent bin: Protein modification > lipidation > glycophosphatidylinositol (GPI) anchor addition > GPI pre-assembly

Genes assigned to this bin (1):
- Pahal.7G339300
